# Fatty acid degradation - Methanothrix soehngenii
KEGG pathway mcj00071
Organism: Methanothrix soehngenii (Prokaryotes > Archaea > Methanobacteriota > Methanothrix)
Genes are placed on KEGG's reference pathway by orthology. The organism may not use every step.
Class: Metabolism > Lipid metabolism

[Reactions]
  3-Oxohexanoyl-CoA <=> Butanoyl-CoA + Acetyl-CoA. Acetyl-CoA + Butanoyl-CoA <=> CoA + 3-Oxohexanoyl-CoA (R01177, EC 2.3.1.9). Catalysed by acetyl-CoA C-acetyltransferase: MCON_1082.
  Acetoacetyl-CoA <=> Acetyl-CoA. 2 Acetyl-CoA <=> CoA + Acetoacetyl-CoA (R00238, EC 2.3.1.9). Catalysed by acetyl-CoA C-acetyltransferase: MCON_1082.

[Compounds on the reference map, across all species]
CoA; Acetyl-CoA; Aldehyde; Butanoyl-CoA; Palmitoyl-CoA; Fatty acid; Primary alcohol; Acyl-carrier protein; Hexadecanoic acid; Acetoacetyl-CoA; Reduced rubredoxin; Oxidized rubredoxin; Glutarate; Hexadecanal; Glutaryl-CoA; Long-chain fatty acid; 1-Hexadecanol; Crotonoyl-CoA; (S)-3-Hydroxybutanoyl-CoA; Alkane; Lauroyl-CoA; Octanoyl-CoA; Tetradecanoyl-CoA; L-Palmitoylcarnitine; 2-trans-Dodecenoyl-CoA; omega-Hydroxy fatty acid; (R)-3-Hydroxybutanoyl-CoA; alpha-Hydroxy fatty acid; (S)-3-Hydroxyhexadecanoyl-CoA; 3-Oxopalmitoyl-CoA; (S)-3-Hydroxytetradecanoyl-CoA; 3-Oxotetradecanoyl-CoA; (S)-3-Hydroxydodecanoyl-CoA; 3-Oxododecanoyl-CoA; (S)-Hydroxydecanoyl-CoA; 3-Oxodecanoyl-CoA; (S)-3-Hydroxyoctanoyl-CoA; 3-Oxooctanoyl-CoA; (S)-Hydroxyhexanoyl-CoA; 3-Oxohexanoyl-CoA; Hexanoyl-CoA; trans-Hex-2-enoyl-CoA; trans-Hexadec-2-enoyl-CoA; trans-Tetradec-2-enoyl-CoA; Decanoyl-CoA; trans-Dec-2-enoyl-CoA; trans-Oct-2-enoyl-CoA; trans,cis-Lauro-2,6-dienoyl-CoA; cis,cis-3,6-Dodecadienoyl-CoA; Long-chain acyl-[acyl-carrier protein]

[Related pathways]
  Citrate cycle (TCA cycle); Glyoxylate and dicarboxylate metabolism; Butanoate metabolism
